Pathway: Glycerophospholipid metabolism - Chromohalobacter israelensis
KEGG pathway csa00564
Organism: Chromohalobacter israelensis (Prokaryotes > Bacteria > other Gammaproteobacteria > Chromohalobacter)
The steps and any description are KEGG's general ones. This genome's genes are matched to them by orthology.
Class: Metabolism > Lipid metabolism

## Phosphatidylcholine (PC) biosynthesis, PE => PC (module M00091, complete in this genome)
Step 1: Phosphatidylethanolamine => Phosphatidyl-N-methylethanolamine. S-Adenosyl-L-methionine + Phosphatidylethanolamine <=> S-Adenosyl-L-homocysteine + Phosphatidyl-N-methylethanolamine (R02056, EC 2.1.1.17). Catalysed by phosphatidylethanolamine/phosphatidyl-N-methylethanolamine N-methyltransferase: Csal_2810.
Step 2: Phosphatidyl-N-methylethanolamine => Phosphatidyl-N-dimethylethanolamine. S-Adenosyl-L-methionine + Phosphatidyl-N-methylethanolamine <=> S-Adenosyl-L-homocysteine + Phosphatidyl-N-dimethylethanolamine (R03424, EC 2.1.1.71). Catalysed by phosphatidylethanolamine/phosphatidyl-N-methylethanolamine N-methyltransferase: Csal_2810.
Step 3: Phosphatidyl-N-dimethylethanolamine => Phosphatidylcholine. S-Adenosyl-L-methionine + Phosphatidyl-N-dimethylethanolamine <=> S-Adenosyl-L-homocysteine + Phosphatidylcholine (R01320, EC 2.1.1.71). Catalysed by phosphatidylethanolamine/phosphatidyl-N-methylethanolamine N-methyltransferase: Csal_2810.

## Phosphatidylethanolamine (PE) biosynthesis, PA => PS => PE (module M00093, complete in this genome)
Step 1: Phosphatidate => CDP-diacylglycerol. CTP + Phosphatidate <=> Diphosphate + CDP-diacylglycerol (R01799, EC 2.7.7.41). Catalysed by phosphatidate cytidylyltransferase: Csal_0568.
Step 2: CDP-diacylglycerol => Phosphatidylserine. CDP-diacylglycerol + L-Serine <=> CMP + Phosphatidylserine (R01800, EC 2.7.8.8). Catalysed by CDP-diacylglycerol---serine O-phosphatidyltransferase: Csal_0505.
Step 3: Phosphatidylserine => Phosphatidylethanolamine. Phosphatidylserine <=> Phosphatidylethanolamine + CO2 (R02055, EC 4.1.1.65). Catalysed by phosphatidylserine decarboxylase: Csal_2529.

## Further reactions
  1,2-Diacyl-sn-glycerol => Phosphatidate. ATP + 1,2-Diacyl-sn-glycerol <=> ADP + Phosphatidate (R02240, EC 2.7.1.107). Catalysed by diacylglycerol kinase (ATP): Csal_2929.
  Phosphatidylcholine => 1-Acyl-sn-glycero-3-phosphocholine. Phosphatidylcholine + H2O <=> 1-Acyl-sn-glycero-3-phosphocholine + Fatty acid (R01315, EC 3.1.1.4). Catalysed by phospholipase A1/A2: Csal_1446.
  Phosphatidylcholine => 2-Acyl-sn-glycero-3-phosphocholine. Phosphatidylcholine + H2O <=> 2-Acyl-sn-glycero-3-phosphocholine + Fatty acid (R01316, EC 3.1.1.32). Catalysed by phospholipase A1/A2: Csal_1446.
  sn-Glycero-3-phosphocholine => sn-Glycerol 3-phosphate + Choline. sn-Glycero-3-phosphocholine + H2O <=> Choline + sn-Glycerol 3-phosphate (R01030, EC 3.1.4.46). Catalysed by glycerophosphoryl diester phosphodiesterase: Csal_1506, Csal_2061.
  sn-Glycerol 3-phosphate <=> Glycerone phosphate. sn-Glycerol 3-phosphate + NAD+ <=> Glycerone phosphate + NADH + H+ (R00842, EC 1.1.1.94). Catalysed by glycerol-3-phosphate dehydrogenase (NAD(P)+): Csal_2490.
  1-Acyl-sn-glycerol 3-phosphate => Phosphatidate. Phosphatidate + CoA <=> 1-Acyl-sn-glycerol 3-phosphate + Acyl-CoA (R02241, EC 2.3.1.51). Catalysed by 1-acyl-sn-glycerol-3-phosphate acyltransferase: Csal_0455.
  sn-Glycerol 3-phosphate <=> Glycerone phosphate. sn-Glycerol 3-phosphate + NADP+ <=> Glycerone phosphate + NADPH + H+ (R00844, EC 1.1.1.94). Catalysed by glycerol-3-phosphate dehydrogenase (NAD(P)+): Csal_2490.
  sn-Glycerol 3-phosphate <=> Glycerone phosphate. sn-Glycerol 3-phosphate + FAD <=> Glycerone phosphate + FADH2 (R00848, EC 1.1.5.3). Catalysed by glycerol-3-phosphate dehydrogenase: Csal_2106.
  sn-Glycerol 3-phosphate => 1-Acyl-sn-glycerol 3-phosphate. sn-Glycerol 3-phosphate + Acyl-CoA <=> 1-Acyl-sn-glycerol 3-phosphate + CoA (R00851, EC 2.3.1.15). Catalysed by glycerol-3-phosphate O-acyltransferase: Csal_0861.
  sn-Glycerol 3-phosphate => 1-Acyl-sn-glycerol 3-phosphate. Acyl phosphate + sn-Glycerol 3-phosphate <=> 1-Acyl-sn-glycerol 3-phosphate + Orthophosphate (R12241, EC 2.3.1.275). Catalysed by acyl phosphate:glycerol-3-phosphate acyltransferase: Csal_0972.
  Phosphatidylserine => 2-Acyl-sn-glycero-3-phosphoserine. Phosphatidylserine + H2O <=> 2-Acyl-sn-glycero-3-phosphoserine + Fatty acid (R04034, EC 3.1.1.32). Catalysed by phospholipase A1/A2: Csal_1446.
  Phosphatidylethanolamine => 1-Acyl-sn-glycero-3-phosphoethanolamine. Phosphatidylethanolamine + H2O <=> 1-Acyl-sn-glycero-3-phosphoethanolamine + Fatty acid (R02053, EC 3.1.1.4). Catalysed by phospholipase A1/A2: Csal_1446.
  sn-Glycero-3-phosphoethanolamine => Ethanolamine + sn-Glycerol 3-phosphate. sn-Glycero-3-phosphoethanolamine + H2O <=> Ethanolamine + sn-Glycerol 3-phosphate (R01470, EC 3.1.4.46). Catalysed by glycerophosphoryl diester phosphodiesterase: Csal_1506, Csal_2061.
  Phosphatidylethanolamine => 2-Acyl-sn-glycero-3-phosphoethanolamine. Phosphatidylethanolamine + H2O <=> 2-Acyl-sn-glycero-3-phosphoethanolamine + Fatty acid (R02054, EC 3.1.1.32). Catalysed by phospholipase A1/A2: Csal_1446.
  CDP-diacylglycerol => Phosphatidylglycerophosphate. CDP-diacylglycerol + sn-Glycerol 3-phosphate <=> CMP + Phosphatidylglycerophosphate (R01801, EC 2.7.8.5). Catalysed by CDP-diacylglycerol---glycerol-3-phosphate 3-phosphatidyltransferase: Csal_2134.
  Phosphatidylglycerophosphate => Phosphatidylglycerol. Phosphatidylglycerophosphate + H2O <=> Phosphatidylglycerol + Orthophosphate (R02029, EC 3.1.3.27). Catalysed by phosphatidylglycerophosphatase A: Csal_2580.
  Phosphatidylglycerol => Cardiolipin. 2 Phosphatidylglycerol <=> Cardiolipin + Glycerol (R07390, EC 2.7.8.-). Catalysed by cardiolipin synthase A/B: Csal_0862, Csal_1835.

## Modules complete in this genome
  Phosphatidylcholine (PC) biosynthesis, PE => PC (M00091)
  Phosphatidylethanolamine (PE) biosynthesis, PA => PS => PE (M00093)
